glucosylglycerol biosynthesis in Chlorella ohadii
Subsystem of Chlorella Ohadii GEM (fayazsoleymani/c_ohadii_GEM), a genome-scale metabolic model of Chlorella ohadii. It holds 3 reactions and 7 genes.

1. glucose 1-phosphate adenylyltransferase;ADP-glucose pyrophosphorylase;glucose-1-phosphate adenylyltransferase, EC 2.7.7.27
   H+ + ATP + alpha-D-glucopyranose 1-phosphate => ADP-alpha-D-glucose + diphosphate  (chloroplast)
   Genes: KAI7839496.1 and KAI7842730.1 and KAI7843515.1

2. glycerol-3-phosphate dehydrogenase_mitochondrion, EC 1.1.1.94
   H+ + NADH-P-OR-NOP + glycerone phosphate => NAD-P-OR-NOP + sn-glycerol 3-phosphate  (mitochondrion)
   Genes: KAI7838019.1 or KAI7837256.1

3. phosphoglucomutase;alpha-phosphoglucomutase, EC 5.4.2.2
   D-glucopyranose-6-phosphate => alpha-D-glucopyranose 1-phosphate  (cytoplasm)
   Genes: KAI7841900.1 and KAI7844144.1